Oxidative phosphorylation in Glaucidium brasilianum

Class: Energy metabolism. Proteins placed by automatic annotation (unreviewed entries).

Member: cytochrome-c oxidase (EC 7.1.1.9). Genes: COI (B2CFN2)
  4 Fe(II)-[cytochrome c] + O2 + 8 H(+)(in) = 4 Fe(III)-[cytochrome c] + 2 H2O + 4 H(+)(out) [RHEA:11436]
Other members. Genes: Cox7c (GLABRA_R02770, A0A7L0RJN7), Cox6a1 (GLABRA_R11964, A0A7L0RLK0), Cox4i1 (GLABRA_R09270, A0A7L0RMQ9), Cox7b (GLABRA_R12385, A0A7L0RPV3), Cox5a (GLABRA_R13527, A0A7L0RRG7)
